Arginine biosynthesis - Sphingobacterium siyangense
KEGG pathway ssiy00220
Organism: Sphingobacterium siyangense (Prokaryotes > Bacteria > Bacteroidota > Sphingobacterium)
Derived from the reference map by orthology, which does not show that the pathway is active here.
Class: Metabolism > Amino acid metabolism

## Arginine biosynthesis, glutamate => acetylcitrulline => arginine (module M00845, partly present)
1) L-Glutamate => N-Acetyl-L-glutamate. Reaction R00259. No gene is listed for this step.
2) N-Acetyl-L-glutamate => N-Acetyl-L-glutamate 5-phosphate. ATP + N-Acetyl-L-glutamate <=> ADP + N-Acetyl-L-glutamate 5-phosphate (R02649, EC 2.7.2.8). Catalysed by acetylglutamate kinase: argB (JVX97_00380).
3) N-Acetyl-L-glutamate 5-phosphate => N-Acetyl-L-glutamate 5-semialdehyde. N-Acetyl-L-glutamate 5-semialdehyde + Orthophosphate + NADP+ <=> N-Acetyl-L-glutamate 5-phosphate + NADPH + H+ (R03443, EC 1.2.1.38). Catalysed by N-acetyl-gamma-glutamyl-phosphate reductase: JVX97_00180.
4) N-Acetyl-L-glutamate 5-semialdehyde => N-Acetylornithine. N-Acetylornithine + 2-Oxoglutarate <=> N-Acetyl-L-glutamate 5-semialdehyde + L-Glutamate (R02283, EC 2.6.1.11). Catalysed by acetylornithine/N-succinyldiaminopimelate aminotransferase: JVX97_26770, JVX97_00390.
5) N-Acetylornithine + Carbamoyl phosphate => N-Acetyl-L-citrulline. Reaction R07245. No gene is listed for this step.
6) N-Acetyl-L-citrulline => L-Citrulline. N-Acetyl-L-citrulline + H2O <=> Acetate + L-Citrulline (R09107, EC 3.5.1.16). Catalysed by acetylornithine deacetylase: JVX97_00370.
7) L-Citrulline + L-Aspartate => N-(L-Arginino)succinate. ATP + L-Citrulline + L-Aspartate <=> AMP + Diphosphate + N-(L-Arginino)succinate (R01954, EC 6.3.4.5). Catalysed by argininosuccinate synthase: argG (JVX97_00185).
8) N-(L-Arginino)succinate => L-Arginine + Fumarate. N-(L-Arginino)succinate <=> Fumarate + L-Arginine (R01086, EC 4.3.2.1). Catalysed by argininosuccinate lyase: argH (JVX97_00070).

## Ornithine-ammonia cycle (module M00978, partly present)
1) Ammonia => L-Glutamine. ATP + L-Glutamate + Ammonia <=> ADP + Orthophosphate + L-Glutamine (R00253, EC 6.3.1.2). Catalysed by glutamine synthetase: JVX97_17610, JVX97_13245.
2) L-Glutamine => Carbamoyl phosphate. 2 ATP + L-Glutamine + HCO3- + H2O <=> 2 ADP + Orthophosphate + L-Glutamate + Carbamoyl phosphate (R00575, EC 6.3.5.5). Catalysed by carbamoyl-phosphate synthase large subunit: carB (JVX97_28665); carbamoyl-phosphate synthase small subunit: carA (JVX97_11890).
3) Carbamoyl phosphate => L-Citrulline. Reaction R01398. No gene is listed for this step.
4) L-Citrulline => N-(L-Arginino)succinate. Reaction R01954 (argG), as in step 7 of module M00845.
5) N-(L-Arginino)succinate => L-Arginine. Reaction R01086 (argH), as in step 8 of module M00845.
6) L-Arginine => CO2 + Ammonia. Reaction R13308. No gene is listed for this step.

## Further reactions
N-Acetylornithine => L-Ornithine. N-Acetylornithine + H2O <=> Acetate + L-Ornithine (R00669, EC 3.5.1.16). Catalysed by acetylornithine deacetylase: JVX97_00370.
L-Arginine => L-Ornithine + Urea. L-Arginine + H2O <=> L-Ornithine + Urea (R00551, EC 3.5.3.1). Catalysed by arginase: JVX97_16990.
L-Glutamate <=> Ammonia. L-Glutamate + NADP+ + H2O <=> 2-Oxoglutarate + Ammonia + NADPH + H+ (R00248, EC 1.4.1.4). Catalysed by glutamate dehydrogenase (NADP+): gdhA (JVX97_18625).
L-Glutamine => Ammonia. L-Glutamine + H2O <=> L-Glutamate + Ammonia (R00256, EC 3.5.1.2, 6.3.5.5). Catalysed by glutaminase: glsA (JVX97_17505); carbamoyl-phosphate synthase large subunit: carB; carbamoyl-phosphate synthase small subunit: carA.
Urea => Ammonia + HCO3-. Urea + 2 H2O <=> HCO3- + 2 Ammonia (R13420, EC 3.5.1.5). Catalysed by urease subunit alpha: ureC (JVX97_01070), ureC (JVX97_11630); urease subunit beta: ureB (JVX97_01075), ureB (JVX97_11625); urease subunit gamma: ureA (JVX97_01080), ureA (JVX97_11620).
2-Oxoglutarate => L-Glutamate. L-Aspartate + 2-Oxoglutarate <=> Oxaloacetate + L-Glutamate (R00355, EC 2.6.1.1). Catalysed by aspartate aminotransferase: JVX97_16370, JVX97_07435.
